EMBL GEMs Magnetospirillum marisnigri SP 1: Amino acids and related molecules
Organism: Magnetospirillum marisnigri SP 1
5 reactions and 5 genes.
The model file names no subsystems; reactions are grouped by the subsystem or pathway that their identifiers have in BiGG, VMH, KEGG or MetaCyc, so a group may be only a fragment of its pathway.

1. Arginase (ARGN_1), EC 3.5.3.1
   L-Arginine + H2O -> Urea + L Ornithine  (cytosol)
   Genes: WP_082915086.1

2. Ornithine carbamoyltransferase (OCBT_1), EC 2.1.3.3
   Carbamoyl phosphate + L Ornithine <-> L-Citrulline + H+ + Phosphate  (cytosol)
   Genes: WP_068489542.1

3. Ornithine transaminase (ORNTA_1), EC 2.6.1.13
   2-Oxoglutarate + L Ornithine -> L-Glutamate + L-Glutamate 5-semialdehyde  (cytosol)
   Genes: WP_068495765.1

4. Histidinol phosphate transaminase (HSTPTr), EC 2.6.1.9
   L-Glutamate + 3-(Imidazol-4-yl)-2-oxopropyl phosphate -> 2-Oxoglutarate + H+ + L-Histidinol phosphate  (cytosol)
   Genes: WP_068489408.1

5. Imidazoleglycerol phosphate dehydratase (IGPDH_1), EC 4.2.1.19
   D-erythro-1-(Imidazol-4-yl)glycerol 3-phosphate + H+ -> H2O + 3-(Imidazol-4-yl)-2-oxopropyl phosphate  (cytosol)
   Genes: WP_068492839.1